One subsystem of 16bestgem Ascophyllum nodosum MALE, a genome-scale metabolic model of Ascophyllum nodosum: 7 reactions and 39 genes.

- 2-phospho-D-glycerate <=> phosphoenolpyruvate + H2O in the cytosol. 2-Phospho-D-glycerate hydro-lyase, encoded by (A_nodosum_M_contig127_25_1) or (A_nodosum_M_contig704_21_3) or (A_nodosum_M_contig89_28_2) or (A_nodosum_M_contig1783_6_1).
- H+ + phosphoenolpyruvate + ADP => pyruvate + ATP in the cytosol. ATP:pyruvate O2-phosphotransferase, encoded by (A_nodosum_M_contig308_41_1) or (A_nodosum_M_contig127_23_2) or (A_nodosum_M_contig226_65_1) or (A_nodosum_M_contig413_31_2) or (A_nodosum_M_contig2186_15_1).
- 2-phospho-D-glycerate <=> 3-phospho-D-glycerate in the cytosol. 2-Phospho-D-glycerate 2,3-phosphomutase, encoded by (A_nodosum_M_contig3060_6_2) or (A_nodosum_M_contig1258_8_1) or (A_nodosum_M_contig127_98_1) or (A_nodosum_M_contig2118_7_1) or (A_nodosum_M_contig69_35_1) or (A_nodosum_M_contig96_65_1) or (A_nodosum_M_contig188_20_1) or (A_nodosum_M_contig2495_5_2) or (A_nodosum_M_contig2005_19_1) or (A_nodosum_M_contig2846_13_2).
- β-D-fructofuranose 1,6-bisphosphate <=> D-glyceraldehyde 3-phosphate + glycerone phosphate in the cytosol. 1,6-Diphosphofructose aldolase, encoded by (A_nodosum_M_contig1812_9_1) or (A_nodosum_M_contig918_5_4) or (A_nodosum_M_contig168_15_1) or (A_nodosum_M_contig2854_8_2) or (A_nodosum_M_contig534_15_1) or (A_nodosum_M_contig597_17_1) or (A_nodosum_M_contig333_38_14) or (A_nodosum_M_contig598_35_1) or (A_nodosum_M_contig549_14_1) or (A_nodosum_M_contig597_17_1 and A_nodosum_M_contig598_35_1) or (A_nodosum_M_contig154_3_1) or (A_nodosum_M_contig795_7_1).
- D-glyceraldehyde 3-phosphate <=> glycerone phosphate in the cytosol. D-Glyceraldehyde-3-phosphate ketol-isomerase, encoded by (A_nodosum_M_contig2817_4_1) or (A_nodosum_M_contig72_52_1) or (A_nodosum_M_contig1235_12_1) or (A_nodosum_M_contig171_50_2).
- α-D-glucose 6-phosphate <=> β-D-fructofuranose 6-phosphate in the cytosol. beta-D-Glucose 6-phosphate ketol-isomerase, encoded by (A_nodosum_M_contig937_7_2) or (A_nodosum_M_contig136_22_3) or (A_nodosum_M_contig531_23_3) or (A_nodosum_M_contig937_7_2 and A_nodosum_M_contig136_22_3) or (A_nodosum_M_contig183_21_4).
- D-glucopyranose + ADP => AMP + H+ + D-glucopyranose 6-phosphate in the cytosol. ADP:D-glucose 6-phosphotransferase, encoded by A_nodosum_M_contig425_26_2.

Genes: A_nodosum_M_contig127_25_1, A_nodosum_M_contig704_21_3, A_nodosum_M_contig89_28_2, A_nodosum_M_contig1783_6_1, A_nodosum_M_contig3060_6_2, A_nodosum_M_contig1258_8_1, A_nodosum_M_contig127_98_1, A_nodosum_M_contig2118_7_1, A_nodosum_M_contig69_35_1, A_nodosum_M_contig96_65_1, A_nodosum_M_contig188_20_1, A_nodosum_M_contig2495_5_2, A_nodosum_M_contig2005_19_1, A_nodosum_M_contig2846_13_2, A_nodosum_M_contig1812_9_1, A_nodosum_M_contig918_5_4, A_nodosum_M_contig168_15_1, A_nodosum_M_contig2854_8_2, A_nodosum_M_contig534_15_1, A_nodosum_M_contig597_17_1, A_nodosum_M_contig333_38_14, A_nodosum_M_contig598_35_1, A_nodosum_M_contig549_14_1, A_nodosum_M_contig154_3_1, A_nodosum_M_contig795_7_1, A_nodosum_M_contig308_41_1, A_nodosum_M_contig127_23_2, A_nodosum_M_contig226_65_1, A_nodosum_M_contig413_31_2, A_nodosum_M_contig2186_15_1, A_nodosum_M_contig937_7_2, A_nodosum_M_contig136_22_3, A_nodosum_M_contig531_23_3, A_nodosum_M_contig183_21_4, A_nodosum_M_contig425_26_2, A_nodosum_M_contig2817_4_1, A_nodosum_M_contig72_52_1, A_nodosum_M_contig1235_12_1, A_nodosum_M_contig171_50_2

Subsystem: glycolysis V (Pyrococcus)